Solute transport > carrier-mediated transport > DMT superfamily > organic cation transporter (PUP)
Anthoceros agrestis, MapMan bin assignment (PLAZA 5.0)

Identifier: 24.2.1.6
Parent bin: Solute transport > carrier-mediated transport > DMT superfamily

Genes assigned to this bin (1):
- AagrBONN_evm.TU.Sc2ySwM_362.2715
